L-methionine biosynthesis via de novo pathway in Nitrosomonas europaea ATCC 19718

Class: Amino-acid biosynthesis. Proteins placed by automatic annotation (unreviewed entries).

Sub-pathway: L-homocysteine from O-succinyl-L-homoserine
Step 1 of 1. Genes: metZ (NE0700, Q82WH6)
  O-succinyl-L-homoserine + hydrogen sulfide = L-homocysteine + succinate [RHEA:27826]

Sub-pathway: L-homoserine from L-aspartate
Step 1 of 3: aspartate kinase (EC 2.7.2.4). Genes: lysC (NE2132, Q82T09)
  L-aspartate + ATP = 4-phospho-L-aspartate + ADP [RHEA:23776]
Step 2 of 3: aspartate-semialdehyde dehydrogenase (EC 1.2.1.11). Genes: asd (NE0689, Q82WI5)
  L-aspartate 4-semialdehyde + phosphate + NADP(+) = 4-phospho-L-aspartate + NADPH + H(+) [RHEA:24284]

Sub-pathway: L-methionine from L-homocysteine (MetH route)
Step 1 of 1: methionine synthase (EC 2.1.1.13). Genes: metH (NE1623, Q820L0)
  (6S)-5-methyl-5,6,7,8-tetrahydrofolate + L-homocysteine = (6S)-5,6,7,8-tetrahydrofolate + L-methionine [RHEA:11172]

Not placed at a step:
Other members. Genes: NE2369 (Q82SG9)
